Lysine biosynthesis - Aquiluna sp. KACHI24
KEGG pathway aqk00300
Organism: Aquiluna sp. KACHI24 (Prokaryotes > Bacteria > Actinomycetota > Aquiluna)
Projected from a reference pathway through KEGG orthologs, so not all of it need apply to this organism.
Only part of this genome's gene assignments is listed here.
Class: Metabolism > Amino acid metabolism

[Lysine biosynthesis, succinyl-DAP pathway, aspartate => lysine (module M00016, partly present)]
Step 1: L-Aspartate => 4-Phospho-L-aspartate. Reaction R00480.
Step 2: 4-Phospho-L-aspartate => L-Aspartate 4-semialdehyde. L-Aspartate 4-semialdehyde + Orthophosphate + NADP+ <=> 4-Phospho-L-aspartate + NADPH + H+ (R02291, EC 1.2.1.11). Catalysed by aspartate-semialdehyde dehydrogenase: asd (AKACHI_10950).
Step 3: L-Aspartate 4-semialdehyde => (2S,4S)-4-Hydroxy-2,3,4,5-tetrahydrodipicolinate. L-Aspartate 4-semialdehyde + Pyruvate <=> (2S,4S)-4-Hydroxy-2,3,4,5-tetrahydrodipicolinate + H2O (R10147, EC 4.3.3.7). Catalysed by 4-hydroxy-tetrahydrodipicolinate synthase: dapA (AKACHI_04410).
Step 4: (2S,4S)-4-Hydroxy-2,3,4,5-tetrahydrodipicolinate => 2,3,4,5-Tetrahydrodipicolinate. 2,3,4,5-Tetrahydrodipicolinate + NAD+ + H2O <=> (2S,4S)-4-Hydroxy-2,3,4,5-tetrahydrodipicolinate + NADH + H+ (R04198, EC 1.17.1.8). Catalysed by 4-hydroxy-tetrahydrodipicolinate reductase: dapB (AKACHI_04350). Alternatively: 2,3,4,5-Tetrahydrodipicolinate + NADP+ + H2O <=> (2S,4S)-4-Hydroxy-2,3,4,5-tetrahydrodipicolinate + NADPH + H+ (R04199, EC 1.17.1.8). Catalysed by 4-hydroxy-tetrahydrodipicolinate reductase: dapB.
Step 5: 2,3,4,5-Tetrahydrodipicolinate => N-Succinyl-2-L-amino-6-oxoheptanedioate. Succinyl-CoA + 2,3,4,5-Tetrahydrodipicolinate + H2O <=> CoA + N-Succinyl-2-L-amino-6-oxoheptanedioate (R04365, EC 2.3.1.117). Catalysed by 2,3,4,5-tetrahydropyridine-2,6-dicarboxylate N-succinyltransferase: dapD (AKACHI_03450).
Step 6: N-Succinyl-2-L-amino-6-oxoheptanedioate <=> N-Succinyl-LL-2,6-diaminoheptanedioate. Reaction R04475.
Step 7: N-Succinyl-LL-2,6-diaminoheptanedioate => LL-2,6-Diaminoheptanedioate. Reaction R02734.
Step 8: LL-2,6-Diaminoheptanedioate <=> meso-2,6-Diaminoheptanedioate (R02735, EC 5.1.1.7). Catalysed by diaminopimelate epimerase: dapF (AKACHI_04520).
Step 9: meso-2,6-Diaminoheptanedioate => L-Lysine. meso-2,6-Diaminoheptanedioate <=> L-Lysine + CO2 (R00451, EC 4.1.1.20). Catalysed by diaminopimelate decarboxylase: lysA (AKACHI_03810).

[Further reactions]
* 2-Oxoadipate <=> L-2-Aminoadipate. L-2-Aminoadipate + 2-Oxoglutarate <=> 2-Oxoadipate + L-Glutamate (R01939, EC 2.6.1.39). Catalysed by 2-aminoadipate transaminase: avtA (AKACHI_13880).
* meso-2,6-Diaminoheptanedioate => UDP-N-acetylmuramoyl-L-alanyl-gamma-D-glutamyl-meso-2,6-diaminopimelate. ATP + UDP-N-acetylmuramoyl-L-alanyl-D-glutamate + meso-2,6-Diaminoheptanedioate <=> ADP + Orthophosphate + UDP-N-acetylmuramoyl-L-alanyl-gamma-D-glutamyl-meso-2,6-diaminopimelate (R02788, EC 6.3.2.13). Catalysed by UDP-N-acetylmuramoyl-L-alanyl-D-glutamate--2,6-diaminopimelate ligase: murE (AKACHI_05130).
* UDP-N-acetylmuramoyl-L-alanyl-gamma-D-glutamyl-meso-2,6-diaminopimelate => UDP-N-acetylmuramoyl-L-alanyl-D-glutamyl-6-carboxy-L-lysyl-D-alanyl-D-alanine. ATP + UDP-N-acetylmuramoyl-L-alanyl-gamma-D-glutamyl-meso-2,6-diaminopimelate + D-Alanyl-D-alanine <=> ADP + Orthophosphate + UDP-N-acetylmuramoyl-L-alanyl-D-glutamyl-6-carboxy-L-lysyl-D-alanyl-D-alanine (R04617, EC 6.3.2.10). Catalysed by UDP-N-acetylmuramoyl-tripeptide--D-alanyl-D-alanine ligase: murF (AKACHI_05140).
